Secondary metabolism > terpenoids > carotenoid biosynthesis > carotenes > phytoene desaturase (PDS)
Oryza brachyantha, MapMan bin assignment (PLAZA 5.0)

Identifier: 9.1.6.1.2
Parent bin: Secondary metabolism > terpenoids > carotenoid biosynthesis > carotenes

Genes assigned to this bin (1):
- LOC102713335 (15-cis-phytoene desaturase, chloroplastic/chromoplastic)
